Organism: Brachypodium distachyon
Source: PlantRegMap
Method: promoter scan with the factor's binding motif, no further support

Genes with the motif in their promoter (379):
Bradi1g00200, Bradi1g01590, Bradi1g02730, Bradi1g03146, Bradi1g03313, Bradi1g04020, Bradi1g04261, Bradi1g05817, Bradi1g06140, Bradi1g06610, Bradi1g08145, Bradi1g09583, Bradi1g10090, Bradi1g10230, Bradi1g10945, Bradi1g11687, Bradi1g11725, Bradi1g11876, Bradi1g12630, Bradi1g13512, Bradi1g14495, Bradi1g15090, Bradi1g15470, Bradi1g15560, Bradi1g17790,
Bradi1g18080, Bradi1g18090, Bradi1g20320, Bradi1g20350, Bradi1g20760, Bradi1g21480, Bradi1g22101, Bradi1g22940, Bradi1g23305, Bradi1g24840, Bradi1g24980, Bradi1g27370, Bradi1g27436, Bradi1g28680, Bradi1g28726, Bradi1g29550, Bradi1g29577, Bradi1g30170, Bradi1g30610, Bradi1g30740, Bradi1g30865, Bradi1g31000, Bradi1g31060, Bradi1g31063, Bradi1g31580,
Bradi1g32630, Bradi1g32741, Bradi1g33650, Bradi1g34523, Bradi1g34530, Bradi1g38700, Bradi1g41740, Bradi1g42272, Bradi1g42375, Bradi1g42513, Bradi1g42785, Bradi1g44460, Bradi1g44830, Bradi1g45150, Bradi1g46320, Bradi1g46382, Bradi1g47521, Bradi1g47760, Bradi1g48296, Bradi1g48300, Bradi1g48432, Bradi1g48560, Bradi1g48576, Bradi1g48921, Bradi1g52525,
Bradi1g53012, Bradi1g53070, Bradi1g53230, Bradi1g55677, Bradi1g55808, Bradi1g56100, Bradi1g57677, Bradi1g57851, Bradi1g58255, Bradi1g58500, Bradi1g58680, Bradi1g58860, Bradi1g59070, Bradi1g59232, Bradi1g59600, Bradi1g60106, Bradi1g60420, Bradi1g61545, Bradi1g62930, Bradi1g63083, Bradi1g63175, Bradi1g64290, Bradi1g66270, Bradi1g66323, Bradi1g66645,
Bradi1g69600, Bradi1g69641, Bradi1g70100, Bradi1g70110, Bradi1g70526, Bradi1g71140, Bradi1g74760, Bradi1g75350, Bradi1g75887, Bradi1g77806, Bradi1g78100, Bradi2g00791, Bradi2g01590, Bradi2g02000, Bradi2g02081, Bradi2g02575, Bradi2g04046, Bradi2g04190, Bradi2g10337, Bradi2g10857, Bradi2g11740, Bradi2g11881, Bradi2g11920, Bradi2g12010, Bradi2g13422,
Bradi2g14270, Bradi2g14665, Bradi2g15990, Bradi2g15995, Bradi2g16520, Bradi2g16620, Bradi2g17083, Bradi2g17350, Bradi2g17802, Bradi2g17906, Bradi2g20080, Bradi2g20687, Bradi2g21264, Bradi2g23705, Bradi2g24901, Bradi2g25677, Bradi2g27080, Bradi2g30695, Bradi2g31645, Bradi2g31910, Bradi2g33858, Bradi2g34344, Bradi2g34980, Bradi2g35050, Bradi2g35628,
Bradi2g35987, Bradi2g36490, Bradi2g36588, Bradi2g37470, Bradi2g38015, Bradi2g38055, Bradi2g38183, Bradi2g38490, Bradi2g38844, Bradi2g38890, Bradi2g40156, Bradi2g40840, Bradi2g41335, Bradi2g42160, Bradi2g43210, Bradi2g43280, Bradi2g43660, Bradi2g46060, Bradi2g46580, Bradi2g47256, Bradi2g47320, Bradi2g48540, Bradi2g49193, Bradi2g49760, Bradi2g50180,
Bradi2g51255, Bradi2g53033, Bradi2g55000, Bradi2g55510, Bradi2g56435, Bradi2g56607, Bradi2g56767, Bradi2g58016, Bradi2g58250, Bradi2g58410, Bradi2g58580, Bradi2g60380, Bradi2g60705, Bradi2g60765, Bradi2g61110, Bradi2g61458, Bradi2g61474, Bradi2g61990, Bradi2g62515, Bradi3g00757, Bradi3g00767, Bradi3g02120, Bradi3g02580, Bradi3g02708, Bradi3g03350,
Bradi3g10390, Bradi3g10560, Bradi3g16570, Bradi3g16580, Bradi3g16655, Bradi3g16850, Bradi3g17242, Bradi3g17935, Bradi3g18312, Bradi3g19260, Bradi3g20045, Bradi3g20512, Bradi3g20922, Bradi3g21096, Bradi3g21333, Bradi3g21471, Bradi3g21782, Bradi3g22430, Bradi3g22550, Bradi3g22689, Bradi3g22887, Bradi3g27360, Bradi3g29017, Bradi3g29181, Bradi3g29610,
Bradi3g30283, Bradi3g30350, Bradi3g30510, Bradi3g31500, Bradi3g31720, Bradi3g31727, Bradi3g31973, Bradi3g32356, Bradi3g34070, Bradi3g35060, Bradi3g35746, Bradi3g38690, Bradi3g39771, Bradi3g39895, Bradi3g40596, Bradi3g40781, Bradi3g41440, Bradi3g41661, Bradi3g41787, Bradi3g41920, Bradi3g41930, Bradi3g42310, Bradi3g43700, Bradi3g44800, Bradi3g45370,
Bradi3g46020, Bradi3g46033, Bradi3g46040, Bradi3g46855, Bradi3g47082, Bradi3g47127, Bradi3g47390, Bradi3g48720, Bradi3g48886, Bradi3g49020, Bradi3g49970, Bradi3g51430, Bradi3g52720, Bradi3g53601, Bradi3g55366, Bradi3g58349, Bradi3g59510, Bradi3g59690, Bradi3g59992, Bradi3g60360, Bradi3g61100, Bradi4g00490, Bradi4g01005, Bradi4g01015, Bradi4g01410,
Bradi4g02000, Bradi4g02940, Bradi4g03285, Bradi4g03303, Bradi4g03380, Bradi4g03540, Bradi4g03720, Bradi4g06690, Bradi4g07178, Bradi4g07854, Bradi4g09812, Bradi4g10652, Bradi4g11640, Bradi4g12151, Bradi4g12820, Bradi4g13403, Bradi4g13583, Bradi4g13710, Bradi4g13830, Bradi4g13836, Bradi4g16897, Bradi4g18342, Bradi4g19197, Bradi4g19933, Bradi4g20600,
Bradi4g21523, Bradi4g21526, Bradi4g21561, Bradi4g21741, Bradi4g23625, Bradi4g24840, Bradi4g24933, Bradi4g24974, Bradi4g25022, Bradi4g25028, Bradi4g25520, Bradi4g25938, Bradi4g26450, Bradi4g26605, Bradi4g27210, Bradi4g27940, Bradi4g28182, Bradi4g29320, Bradi4g29436, Bradi4g29691, Bradi4g29810, Bradi4g31166, Bradi4g32050, Bradi4g33288, Bradi4g33450,
Bradi4g34340, Bradi4g34729, Bradi4g35214, Bradi4g35296, Bradi4g36460, Bradi4g36470, Bradi4g37780, Bradi4g38580, Bradi4g38591, Bradi4g41340, Bradi4g42465, Bradi4g42970, Bradi4g43827, Bradi4g44440, Bradi4g45420, Bradi5g00810, Bradi5g02430, Bradi5g02480, Bradi5g03780, Bradi5g03816, Bradi5g04105, Bradi5g04560, Bradi5g06622, Bradi5g07048, Bradi5g07146,
Bradi5g07160, Bradi5g07360, Bradi5g07690, Bradi5g08864, Bradi5g09010, Bradi5g09214, Bradi5g10220, Bradi5g12187, Bradi5g14497, Bradi5g15440, Bradi5g15565, Bradi5g16250, Bradi5g17023, Bradi5g17560, Bradi5g17610, Bradi5g19600, Bradi5g21070, Bradi5g21830, Bradi5g22510, Bradi5g22538, Bradi5g22620, Bradi5g23135, Bradi5g23984, Bradi5g24110, Bradi5g26080,
Bradi5g26150, Bradi5g26420, Bradi5g26680, Bradi5g26716

Regulon: Bradi2g24790 targets
